One subsystem of Gut microbiome atlas model msp_0067, a genome-scale metabolic model of Prevotella sp. 109 & CAG:255 (metagenomic species pangenome msp_0067): 3 reactions.
The model file names no subsystems; reactions are grouped by the subsystem or pathway that their identifiers have in BiGG, VMH, KEGG or MetaCyc, so a group may be only a fragment of its pathway.

reaction | equation | compartment | EC | gene rule | PMID
ATP:lipoate adenylyltransferase | ATP + H+ + Lipoate <-> PPi + Lipoyl-AMP | cytosol | 2.7.7.63 | - | -
rxn07585 | Lipoyl-AMP + Apoprotein -> AMP + H+ + Protein N6-(lipoyl)lysine | cytosol | 2.7.7.63 | - | -
protein N6-(octanoyl)lysine:sulfur sulfurtransferase | 2 S-Adenosyl-L-methionine + 2 S + Protein N6-(octanoyl)lysine -> 2 L-Methionine + 2 5'-Deoxyadenosine + Protein N6-(lipoyl)lysine | cytosol | 2.8.1.8 | - | -

Subsystem: Lipoic acid metabolism